Organism: Lotus japonicus
Source: MapMan bin assignment (MapMan store resource 543)

Component PnsL1 (1):
lotjagi5g1v0357400

Component PnsL2/PQL1 (1):
lotjagi2g1v0301400

Component PnsL3/PQL2 (1):
lotjagi3g1v0234900

Component PnsL4 (1):
lotjagi4g1v0400600

Component PnsL5 (1):
lotjagi5g1v0366000

MapMan bin: Photosynthesis > photophosphorylation > chlororespiration > NADH dehydrogenase-like (NDH) complex > lumen subcomplex L
Identifier: 1.1.8.1.4
Parent bin: Photosynthesis > photophosphorylation > chlororespiration > NADH dehydrogenase-like (NDH) complex
Child terms with annotated genes: Photosynthesis > photophosphorylation > chlororespiration > NADH dehydrogenase-like (NDH) complex > lumen subcomplex L > component PnsL1 (1); Photosynthesis > photophosphorylation > chlororespiration > NADH dehydrogenase-like (NDH) complex > lumen subcomplex L > component PnsL2/PQL1 (1); Photosynthesis > photophosphorylation > chlororespiration > NADH dehydrogenase-like (NDH) complex > lumen subcomplex L > component PnsL3/PQL2 (1); Photosynthesis > photophosphorylation > chlororespiration > NADH dehydrogenase-like (NDH) complex > lumen subcomplex L > component PnsL4 (1); Photosynthesis > photophosphorylation > chlororespiration > NADH dehydrogenase-like (NDH) complex > lumen subcomplex L > component PnsL5 (1)
